One subsystem of Gut microbiome atlas model msp_0813, a genome-scale metabolic model of unclassified Muribaculaceae (metagenomic species pangenome msp_0813): 15 reactions.
The model file names no subsystems; reactions are grouped by the subsystem or pathway that their identifiers have in BiGG, VMH, KEGG or MetaCyc, so a group may be only a fragment of its pathway.

1. ATP:D-ribose 5-phosphotransferase, EC 2.7.1.15
   ATP + D-Ribose => ADP + ribose-5-phosphate  (cytosol)

2. ATP:D-ribose-5-phosphate pyrophosphotransferase, EC 2.7.6.1
   ATP + ribose-5-phosphate => AMP + PRPP  (cytosol)

3. D-Ribose-5-phosphate ketol-isomerase, EC 5.3.1.6
   ribose-5-phosphate <=> D-Ribulose5-phosphate  (cytosol)

4. D-Ribulose-5-phosphate 3-epimerase, EC 5.1.3.1
   D-Ribulose5-phosphate <=> D-Xylulose5-phosphate  (cytosol)

5. D-arabino-3-Hexulose 6-phosphate formaldehyde-lyase, EC 4.1.2.-
   Formaldehyde + D-Ribulose5-phosphate => D-arabino-6-Phospho-hex-3-ulose  (cytosol)

6. D-Ribose 1,5-phosphomutase, EC 5.4.2.2, 5.4.2.7
   Ribose 1-phosphate <=> ribose-5-phosphate  (cytosol)

7. 2-Deoxy-D-ribose-5-phosphate acetaldehyde-lyase, EC 4.1.2.4
   deoxyribose-5-phosphate <=> Acetaldehyde + Glyceraldehyde3-phosphate  (cytosol)

8. Sedoheptulose-7-phosphate:D-glyceraldehyde-3-phosphate, EC 2.2.1.1
   Glyceraldehyde3-phosphate + Sedoheptulose7-phosphate => ribose-5-phosphate + D-Xylulose5-phosphate  (cytosol)

9. 2-dehydro-3-deoxy-D-gluconate-6-phosphate, EC 4.1.2.14
   2-Keto-3-deoxy-6-phosphogluconate <=> Pyruvate + Glyceraldehyde3-phosphate  (cytosol)

10. beta-D-Glucose:NAD+ 1-oxoreductase, EC 1.1.1.47
   NAD + beta-D-Glucose <=> NADH + H+ + Gluconolactone  (cytosol)

11. beta-D-Glucose:NADP+ 1-oxoreductase, EC 1.1.1.47
   NADP + beta-D-Glucose <=> NADPH + H+ + Gluconolactone  (cytosol)

12. ATP:2-dehydro-3-deoxy-D-gluconate 6-phosphotransferase, EC 2.7.1.45
   ATP + 2-keto-3-deoxygluconate => ADP + 2-Keto-3-deoxy-6-phosphogluconate  (cytosol)

13. Deoxyribokinase, EC 2.7.1.15
   ADP + deoxyribose-5-phosphate <=> ATP + Thyminose  (cytosol)

14. D-glucose:ubiquinone oxidoreductase, EC 1.1.5.2
   D-Glucose + Q => Gluconolactone + QH2  (cytosol)

15. glycerate kinase, EC 2.7.1.31
   ATP + Glycerate => ADP + 2-Phospho-D-glycerate  (cytosol)

Subsystem: Pentose phosphate pathway